Organism: Setophaga kirtlandii. Proteins placed by automatic annotation (unreviewed entries).

Sub-pathway: XMP from IMP
Step 1 of 1: IMP dehydrogenase (EC 1.1.1.205). Genes: Impdh2 (SETKIR_R13260, A0A7L0QQE5)
  IMP + NAD(+) + H2O = XMP + NADH + H(+) [RHEA:11708]

Pathway: XMP biosynthesis via de novo pathway (purine metabolism) in Setophaga kirtlandii.
